Organism: Eubacterium ruminantium. Proteins placed by automatic annotation (unreviewed entries).

Other members. Genes: lspA (SAMN02745110_01062, A0A1T4M280)

Pathway: lipoprotein biosynthesis (signal peptide cleavage) (protein modification) in Eubacterium ruminantium.
